Carbohydrate-active enzymes of one genome, by CAZy family (locus or protein name [GenBank protein]).
Glycoside Hydrolases (GH) in 33 proteins; GlycosylTransferases (GT) in 47 proteins; Polysaccharide Lyases (PL) in 3 proteins; Carbohydrate Esterases (CE) in 4 proteins; Auxiliary Activitys (AA) in 1 proteins; Carbohydrate-Binding Modules (CBM) in 13 proteins

GH3
  EGY18_04945 [AYY37004.1]
  EGY18_08765 (BglX) [AYY37715.1]
GH13
  EGY18_06410 [AYY37274.1]
  EGY18_06470 [AYY37286.1]
  EGY18_06270 (fragment) [AYY37246.1]
  EGY18_06465 (TreS) [AYY37285.1]
GH17+GT2
  EGY18_11710 [AYY38267.1]
GH18+CBM12
  EGY18_32725 [AYY42211.1]
GH19
  EGY18_02305 [AYY36515.1]
  EGY18_26100 [AYY40963.1]
GH23
  EGY18_05025 [AYY37019.1]
  EGY18_04220 [AYY36866.1]
  EGY18_29050 (MltF) [AYY41511.1]
GH23+CBM50+CBM50+CBM50
  EGY18_08270 [AYY37626.1]
GH37
  EGY18_00535 (TreA) [AYY36187.1]
GH39
  EGY18_32400 [AYY42147.1]
GH73
  EGY18_12165 (FlgJ) [AYY38350.1]
GH77
  EGY18_06405 (MalQ) [AYY37273.1]
GH102
  EGY18_11405 [AYY38207.1]
GH103
  EGY18_11665 [AYY38258.1]
  EGY18_27720 [AYY41265.1]
  EGY18_27680 (MltB) [AYY41258.1]
  EGY18_15280 [AYY38926.1]
GH166+CE21
  EGY18_05505 [AYY37108.1]
GH186
  EGY18_19815 [AYY39777.1]
GHnc
  EGY18_01655 [AYY36394.1]
  EGY18_18620 [AYY39550.1]
  EGY18_32360 [AYY42140.1]
  EGY18_04725 (MltG) [AYY42250.1]
  EGY18_27685 [AYY41259.1]
GT1
  EGY18_30530 [AYY41797.1]
GT2
  EGY18_12545 [AYY42309.1]
  EGY18_11890 [AYY38296.1]
  EGY18_19810 (MdoH) [AYY39776.1]
  EGY18_19400 [AYY39696.1]
  EGY18_32380 [AYY42143.1]
  EGY18_14200 [AYY38730.1]
  EGY18_18010 [AYY39431.1]
  EGY18_11000 [AYY42296.1]
  EGY18_30225 [AYY42418.1]
  EGY18_30160 [AYY41725.1]
GT2+GT2
  EGY18_12110 [AYY38339.1]
GT4
  EGY18_05480 [AYY37103.1]
  EGY18_19450 [AYY39705.1]
  EGY18_21825 [AYY40156.1]
  EGY18_13415 [AYY38586.1]
  EGY18_19420 [AYY39699.1]
  EGY18_14590 [AYY38796.1]
  EGY18_32395 [AYY42146.1]
  EGY18_21865 [AYY40163.1]
  EGY18_21820 [AYY40155.1]
  EGY18_05955 [AYY37187.1]
  EGY18_31935 [AYY42063.1]
  EGY18_32410 [AYY42149.1]
  EGY18_10995 [AYY38135.1]
  EGY18_21830 [AYY40157.1]
  EGY18_32405 [AYY42148.1]
  EGY18_11005 [AYY38136.1]
  EGY18_05960 [AYY37188.1]
GT5
  EGY18_06395 (GlgA) [AYY37271.1]
GT9
  EGY18_19460 (WaaF) [AYY39707.1]
  EGY18_13620 [AYY38621.1]
  EGY18_19455 (WaaC) [AYY39706.1]
GT19
  EGY18_29665 [AYY41632.1]
GT28
  EGY18_15115 (MurG) [AYY38895.1]
GT30
  EGY18_19320 [AYY39682.1]
GT35
  EGY18_06510 [AYY37294.1]
GT51
  EGY18_24775 (MtgA) [AYY40704.1]
  EGY18_17385 (MrcB) [AYY39313.1]
  EGY18_19640 [AYY39743.1]
GT83
  EGY18_30145 [AYY41722.1]
GT104
  EGY18_04150 (EarP) [AYY36854.1]
GT119
  EGY18_15120 (FtsW) [AYY38896.1]
  EGY18_27675 (RodA) [AYY42398.1]
GT121
  EGY18_19395 [AYY39695.1]
GT131
  EGY18_02310 [AYY36516.1]
PL5
  EGY18_30195 [AYY41732.1]
PL7
  EGY18_11690 [AYY38263.1]
  EGY18_08450 [AYY42277.1]
CE4
  EGY18_10335 (PuuE) [AYY38011.1]
CE9
  EGY18_29085 (NagA) [AYY41518.1]
CE11
  EGY18_15085 [AYY38889.1]
AA10+CBM73
  EGY18_13365 [AYY38576.1]
CBM48+GH13
  EGY18_06460 (GlgB) [AYY37284.1]
  EGY18_06400 (TreZ) [AYY37272.1]
  EGY18_06420 (GlgX) [AYY37276.1]
CBM50
  EGY18_18980 [AYY39618.1]
  EGY18_29770 [AYY41651.1]
  EGY18_19105 [AYY39641.1]
  EGY18_22595 [AYY40299.1]
  EGY18_20375 (LysM) [AYY39883.1]
CBMnc+CBM22
  EGY18_03770 [AYY36784.1]

Name of this entry: Pseudomonas aeruginosa FDAARGOS_532.